Organism: Olea europaea
Source: MapMan bin assignment (PLAZA 5.0)

Arginase (1):
Oeu055504.4

Urease (1):
Oeu019045.1

Urease accessory protein activities (2):
Oeu030916.2, Oeu058943.1

MapMan bin: Amino acid metabolism > degradation > arginine
Identifier: 4.2.1
Parent bin: Amino acid metabolism > degradation
Child terms with annotated genes: Amino acid metabolism > degradation > arginine > arginase (1); Amino acid metabolism > degradation > arginine > urease (1); Amino acid metabolism > degradation > arginine > urease accessory protein activities (2)
